AGORA2 Proteus vulgaris CICC: genome-scale metabolic model of Proteus vulgaris CICC (version 2.01)
AGORA2 reconstructs the metabolism of human-associated microbes: drafts from KBase/ModelSEED refined with the DEMETER pipeline (Heinken et al. 2023, PMID 36658342).

The model has 1477 reactions, 1268 metabolites and 717 genes. Metabolites by compartment: cytoplasm 994, extracellular 137, periplasm 137.
Reactions are grouped by the subsystem they have in other AGORA2 strains.

Subsystems (reactions, genes):
- Transport, periplasmatic: 297, 0
- Glycerophospholipid metabolism: 184, 33
- Exchange/demand reaction: 146, 102
- Fatty acid synthesis: 119, 11
- Nucleotide interconversion: 66, 42
- Cell wall biosynthesis: 33, 18
- Lipopolysaccharide biosynthesis: 30, 21
- Glycolysis/gluconeogenesis: 28, 31
- Valine, leucine, and isoleucine metabolism: 25, 21
- Glycine, serine, alanine, and threonine metabolism: 25, 28
- Folate metabolism: 23, 20
- Pyrimidine synthesis: 23, 19
- Pentose phosphate pathway: 23, 27
- Ubiquinone and other terpenoid-quinone biosynthesis: 22, 14
- Arginine and proline metabolism: 21, 28
- Methionine and cysteine metabolism: 21, 21
- Pyruvate metabolism: 21, 30
- Respiration: 20, 21
- Citric acid cycle: 18, 20
- Peptide metabolism: 18, 7
- Terpenoid backbone biosynthesis: 15, 9
- NAD metabolism: 14, 14
- Vitamin B6 metabolism: 13, 9
- Aminosugar metabolism: 13, 14
- Purine synthesis: 13, 14
- Purine catabolism: 12, 13
- Vitamin B12 metabolism: 12, 6
- Vitamin B2 metabolism: 12, 13
- Pyrimidine catabolism: 12, 9
- CoA synthesis: 11, 10
- Histidine metabolism: 11, 9
- Tryptophan metabolism: 10, 9
- Fatty acid oxidation: 10, 6
- Phenylalanine metabolism: 10, 14
- Alanine and aspartate metabolism: 9, 13
- Glutamate metabolism: 9, 11
- Heme synthesis: 9, 8
- Thiamine metabolism: 8, 8
- Lysine metabolism: 8, 7
- Glutathione metabolism: 7, 11
- Urea cycle: 6, 8
- Glyoxylate and dicarboxylate metabolism: 6, 14
- Galactose metabolism: 6, 7
- Propanoate metabolism: 5, 9
- Biotin metabolism: 5, 8
- Starch and sucrose metabolism: 5, 6
- Sulfur metabolism: 5, 7
- Unassigned: 5, 4
- Beta-alanine metabolism: 4, 2
- Nucleotide salvage pathway: 4, 4
- Cholesterol metabolism: 4, 3
- Butanoate metabolism: 3, 5
- Pentose and glucuronate interconversions: 3, 3
- Tetrahydrobiopterin metabolism: 3, 2
- Fructose and mannose metabolism: 3, 3
- Inositol phosphate metabolism: 3, 1
- Tyrosine metabolism: 3, 7
- ROS detoxification: 3, 5
- Others: 2, 2
- Nucleotide sugar metabolism: 2, 2
- tRNA Charging: 2, 2
- Drug metabolism: 2, 0
- Nitrogen metabolism: 2, 1
- Benzoate degradation: 1, 1
- Carbon fixation pathways in prokaryotes: 1, 2
- Aminobenzoate degradation: 1, 3
- Miscellaneous: 1, 1
- Squalene and cholesterol synthesis: 1, 1
- Oxidative phosphorylation: 1, 1
- Plant polysaccharide degradation: 1, 1
- Lipoate metabolism: 1, 2
- Selenoamino acid metabolism: 1, 1
- Reactions with no subsystem: 1, 0